# Coenzyme metabolism > lipoic acid biosynthesis > lipoyltransferase

Organism: Zea mays
Source: MapMan bin assignment (PLAZA 5.0)

Genes assigned to this bin (2):
- LOC100272694 (uncharacterized LOC100272694)
- LOC103630720 (octanoyltransferase)

Identifier: 7.15.2
Parent bin: Coenzyme metabolism > lipoic acid biosynthesis
